1-deoxy-D-xylulose 5-phosphate biosynthesis in Brevundimonas lenta

Class: Metabolic intermediate biosynthesis. Proteins placed by automatic annotation (unreviewed entries).

Sub-pathway: 1-deoxy-D-xylulose 5-phosphate from D-glyceraldehyde 3-phosphate and pyruvate
Step 1 of 1: 1-deoxy-D-xylulose-5-phosphate synthase (EC 2.2.1.7). Genes: dxs (GGR12_001107, A0A7W6JBV1)
  D-glyceraldehyde 3-phosphate + pyruvate + H(+) = 1-deoxy-D-xylulose 5-phosphate + CO2 [RHEA:12605]
